A KEGG organism pathway
Organism: Vibrio crassostreae (Prokaryotes > Bacteria > other Gammaproteobacteria > Vibrio)
Projected from a reference pathway through KEGG orthologs, so not all of it need apply to this organism.

Reaction sequence 1
(1) Chorismate <=> Isochorismate (R01717, EC 5.4.4.2). Catalysed by menaquinone-specific isochorismate synthase: IS519_05760.
(2) Isochorismate => 2-Succinyl-5-enolpyruvyl-6-hydroxy-3-cyclohexene-1-carboxylate. Isochorismate + 2-Oxoglutarate <=> 2-Succinyl-5-enolpyruvyl-6-hydroxy-3-cyclohexene-1-carboxylate + CO2 (R08165, EC 2.2.1.9). Catalysed by 2-succinyl-5-enolpyruvyl-6-hydroxy-3-cyclohexene-1-carboxylate synthase: IS519_05755.
(3) 2-Succinyl-5-enolpyruvyl-6-hydroxy-3-cyclohexene-1-carboxylate => (1R,6R)-6-Hydroxy-2-succinylcyclohexa-2,4-diene-1-carboxylate. 2-Succinyl-5-enolpyruvyl-6-hydroxy-3-cyclohexene-1-carboxylate <=> (1R,6R)-6-Hydroxy-2-succinylcyclohexa-2,4-diene-1-carboxylate + Pyruvate (R08166, EC 4.2.99.20). Catalysed by 2-succinyl-6-hydroxy-2,4-cyclohexadiene-1-carboxylate synthase: menH (IS519_05750).
(4) (1R,6R)-6-Hydroxy-2-succinylcyclohexa-2,4-diene-1-carboxylate => 2-Succinylbenzoate. 2-Succinylbenzoate + H2O <=> (1R,6R)-6-Hydroxy-2-succinylcyclohexa-2,4-diene-1-carboxylate (R04031, EC 4.2.1.113). Catalysed by o-succinylbenzoate synthase: menC (IS519_05740).
(5) 2-Succinylbenzoate => 2-Succinylbenzoyl-CoA. ATP + 2-Succinylbenzoate + CoA <=> AMP + Diphosphate + 2-Succinylbenzoyl-CoA (R04030, EC 6.2.1.26). Catalysed by o-succinylbenzoate---CoA ligase: menE (IS519_05735).
(6) 2-Succinylbenzoyl-CoA <=> 1,4-Dihydroxy-2-naphthoyl-CoA. 2-Succinylbenzoyl-CoA <=> 1,4-Dihydroxy-2-naphthoyl-CoA + H2O (R07263, EC 4.1.3.36). Catalysed by naphthoate synthase: menB (IS519_05745).
(7) 1,4-Dihydroxy-2-naphthoyl-CoA => 1,4-Dihydroxy-2-naphthoate. 1,4-Dihydroxy-2-naphthoyl-CoA + H2O <=> 1,4-Dihydroxy-2-naphthoate + CoA (R07262, EC 3.1.2.28). Catalysed by 1,4-dihydroxy-2-naphthoyl-CoA hydrolase: IS519_21040.
(8) 1,4-Dihydroxy-2-naphthoate + all-trans-Polyprenyl diphosphate => Demethylmenaquinol. all-trans-Polyprenyl diphosphate + 1,4-Dihydroxy-2-naphthoate <=> Demethylmenaquinol + Diphosphate + CO2 (R10757, EC 2.5.1.74). Catalysed by 1,4-dihydroxy-2-naphthoate polyprenyltransferase: IS519_11645.
(9) Demethylmenaquinol => Menaquinol. Demethylmenaquinol + S-Adenosyl-L-methionine <=> Menaquinol + S-Adenosyl-L-homocysteine (R09736, EC 2.1.1.163). Catalysed by demethylmenaquinone methyltransferase / 2-methoxy-6-polyprenyl-1,4-benzoquinol methylase: ubiE (IS519_09940).

Reaction sequence 2
(1) Chorismate <=> 4-Hydroxybenzoate. 4-Hydroxybenzoate + Pyruvate <=> Chorismate (R01302, EC 4.1.3.40). Catalysed by chorismate lyase: IS519_11035.
(2) 4-Hydroxybenzoate + all-trans-Polyprenyl diphosphate => 4-Hydroxy-3-polyprenylbenzoate. all-trans-Polyprenyl diphosphate + 4-Hydroxybenzoate <=> 4-Hydroxy-3-polyprenylbenzoate + Diphosphate (R05000, EC 2.5.1.39). Catalysed by 4-hydroxybenzoate polyprenyltransferase: ubiA (IS519_11040).
(3) 4-Hydroxy-3-polyprenylbenzoate => 2-Polyprenylphenol. 2-Polyprenylphenol + CO2 <=> 4-Hydroxy-3-polyprenylbenzoate (R04985, EC 4.1.1.98). Catalysed by 4-hydroxy-3-polyprenylbenzoate decarboxylase: ubiD (IS519_10775); flavin prenyltransferase: IS519_12270.
(4) 2-Polyprenylphenol => 2-Polyprenyl-6-hydroxyphenol. 2-Polyprenylphenol + NADPH + H+ + Oxygen <=> 2-Polyprenyl-6-hydroxyphenol + NADP+ + H2O (R08768, EC 1.14.13.240). Catalysed by 2-polyprenylphenol 6-hydroxylase: IS519_12900.
(5) 2-Polyprenyl-6-hydroxyphenol => 2-Polyprenyl-6-methoxyphenol. 2-Polyprenyl-6-hydroxyphenol + S-Adenosyl-L-methionine <=> 2-Polyprenyl-6-methoxyphenol + S-Adenosyl-L-homocysteine (R08769, EC 2.1.1.222). Catalysed by 2-polyprenyl-6-hydroxyphenyl methylase / 3-demethylubiquinone-9 3-methyltransferase: ubiG (IS519_00260).
(6) 2-Polyprenyl-6-methoxyphenol => 2-Methoxy-6-all-trans-polyprenyl-1,4-benzoquinol. 2-Polyprenyl-6-methoxyphenol + Oxygen <=> 2-Methoxy-6-all-trans-polyprenyl-1,4-benzoquinol + H2O (R12658, EC 1.14.13.-). Catalysed by 2-octaprenyl-6-methoxyphenol hydroxylase: ubiH (IS519_12895).
(7) 2-Methoxy-6-all-trans-polyprenyl-1,4-benzoquinol => 5-Methoxy-2-methyl-3-(all-trans-polyprenyl)benzene-1,4-diol. S-Adenosyl-L-methionine + 2-Methoxy-6-all-trans-polyprenyl-1,4-benzoquinol <=> S-Adenosyl-L-homocysteine + 5-Methoxy-2-methyl-3-(all-trans-polyprenyl)benzene-1,4-diol (R09737, EC 2.1.1.201). Catalysed by demethylmenaquinone methyltransferase / 2-methoxy-6-polyprenyl-1,4-benzoquinol methylase: ubiE.
(8) 5-Methoxy-2-methyl-3-(all-trans-polyprenyl)benzene-1,4-diol => 3-Demethylubiquinol. 5-Methoxy-2-methyl-3-(all-trans-polyprenyl)benzene-1,4-diol + Reduced acceptor + Oxygen <=> 3-Demethylubiquinol + Acceptor + H2O (R12067, EC 1.14.99.60). Catalysed by 3-demethoxyubiquinol 3-hydroxylase: IS519_06645.
(9) 3-Demethylubiquinol => Ubiquinol. S-Adenosyl-L-methionine + 3-Demethylubiquinol <=> S-Adenosyl-L-homocysteine + Ubiquinol (R12657, EC 2.1.1.64). Catalysed by 2-polyprenyl-6-hydroxyphenyl methylase / 3-demethylubiquinone-9 3-methyltransferase: ubiG.

Further reactions
* Phylloquinone => Phylloquinol. Phylloquinone + NADH + H+ <=> Phylloquinol + NAD+ (R03816, EC 1.6.5.2). Catalysed by NAD(P)H dehydrogenase (quinone): wrbA (IS519_14650), IS519_08000.
* Links 2-Polyprenyl-3-methyl-6-methoxy-1,4-benzoquinone and 2-Polyprenyl-3-methyl-5-hydroxy-6-methoxy-1,4-benzoquinone. 2-Polyprenyl-3-methyl-6-methoxy-1,4-benzoquinone + Reduced acceptor + Oxygen <=> 2-Polyprenyl-3-methyl-5-hydroxy-6-methoxy-1,4-benzoquinone + Acceptor + H2O (R08775, EC 1.14.13.-). Catalysed by 3-demethoxyubiquinol 3-hydroxylase: IS519_06645.
* Menaquinone => Menaquinol. Menaquinone + H+ + NADH <=> Menaquinol + NAD+ (R02964, EC 1.6.5.2). Catalysed by NAD(P)H dehydrogenase (quinone): wrbA, IS519_08000.
* 3-(4-Hydroxyphenyl)pyruvate => Homogentisate. 3-(4-Hydroxyphenyl)pyruvate + Oxygen <=> Homogentisate + CO2 (R02521, EC 1.13.11.27). Catalysed by 4-hydroxyphenylpyruvate dioxygenase: hppD (IS519_17420).
* 2-Polyprenyl-6-methoxyphenol + Oxygen <=> 2-Polyprenyl-6-methoxy-1,4-benzoquinone + H2O (R08773, EC 1.14.13.-). Catalysed by 2-octaprenyl-6-methoxyphenol hydroxylase: ubiH.
* 2-Polyprenyl-6-methoxy-1,4-benzoquinone + S-Adenosyl-L-methionine <=> 2-Polyprenyl-3-methyl-6-methoxy-1,4-benzoquinone + S-Adenosyl-L-homocysteine (R08774). Catalysed by demethylmenaquinone methyltransferase / 2-methoxy-6-polyprenyl-1,4-benzoquinol methylase: ubiE.

The pathway described above: Ubiquinone and other terpenoid-quinone biosynthesis - Vibrio crassostreae
KEGG pathway vcra00130
Class: Metabolism > Metabolism of cofactors and vitamins

Modules complete in this genome
* Menaquinone biosynthesis, chorismate (+ polyprenyl-PP) => menaquinol (M00116)
* Ubiquinone biosynthesis, prokaryotes, chorismate (+ polyprenyl-PP) => ubiquinol (M00117)
* Ubiquinone biosynthesis, O2-independent, prokaryotes, chorismate (+ polyprenyl-PP) => ubiquinol (M00989)
